Organism: Marchantia polymorpha
Source: MapMan bin assignment (MapMan store resource 538)

Genes assigned to this bin (1):
- mapoly0048s0062

MapMan bin: Protein modification > lipidation > glycophosphatidylinositol (GPI) anchor addition > GPI pre-assembly > GPI N-acetylglucosamine transferase complex > component PIG-Y
Identifier: 18.3.4.1.1.6
Parent bin: Protein modification > lipidation > glycophosphatidylinositol (GPI) anchor addition > GPI pre-assembly > GPI N-acetylglucosamine transferase complex
